Lipoprotein biosynthesis (diacylglyceryl transfer) in Comamonas testosteroni

Class: Protein modification. Proteins placed by automatic annotation (unreviewed entries).

Member: phosphatidylglycerol--prolipoprotein diacylglyceryl transferase (EC 2.5.1.145). Genes: lgt (DZC30_14715, A0A373FHP8), lgt (NCTC10698_02232, A0A8B4S4E1)
  L-cysteinyl-[prolipoprotein] + a 1,2-diacyl-sn-glycero-3-phospho-(1'-sn-glycerol) = an S-1,2-diacyl-sn-glyceryl-L-cysteinyl-[prolipoprotein] + sn-glycerol 1-phosphate + H(+) [RHEA:56712]
